FoF1-type ATP synthase in Halotia branconii CENA392

Genome GCF_029953635.1 (Cyanobacteriota); 8 of 12 orthologous groups present.

- AtpA, FoF1-type ATP synthase, alpha subunit (COG0056; EC 7.1.2.2): QI031_RS22585 (WP_281481856.1, 506 aa)
  ATP + H2O + 4 H(+)(in) = ADP + phosphate + 5 H(+)(out)
- AtpD, FoF1-type ATP synthase, beta subunit (COG0055; EC 7.1.2.2): QI031_RS02545 (WP_281483662.1, 482 aa)
  ATP + H2O + 4 H(+)(in) = ADP + phosphate + 5 H(+)(out)
- AtpG, FoF1-type ATP synthase, gamma subunit (COG0224; EC 7.1.2.2): QI031_RS22580 (WP_281481855.1, 315 aa)
  ATP + H2O + 4 H(+)(in) = ADP + phosphate + 5 H(+)(out)
- AtpH, FoF1-type ATP synthase, delta subunit (COG0712; EC 7.1.2.2): QI031_RS22590 (WP_281481857.1, 183 aa)
  ATP + H2O + 4 H(+)(in) = ADP + phosphate + 5 H(+)(out)
- AtpC, FoF1-type ATP synthase, epsilon subunit (COG0355; EC 7.1.2.2): QI031_RS02540 (WP_281483661.1, 137 aa)
  ATP + H2O + 4 H(+)(in) = ADP + phosphate + 5 H(+)(out)
- AtpB, FoF1-type ATP synthase, membrane subunit a (COG0356; EC 7.1.2.2): QI031_RS22610 (WP_281481860.1, 253 aa)
  ATP + H2O + 4 H(+)(in) = ADP + phosphate + 5 H(+)(out)
- AtpF, FoF1-type ATP synthase, membrane subunit b or b' (COG0711; EC 7.1.2.2): QI031_RS22595 (WP_281481858.1, 185 aa), QI031_RS22600 (WP_281481859.1, 143 aa)
  ATP + H2O + 4 H(+)(in) = ADP + phosphate + 5 H(+)(out)
- Atp1, FoF1-type ATP synthase subunit Atp1, cyanobacterial family (COG5756; EC 7.1.2.2): QI031_RS22615 (WP_281481861.1, 147 aa)
  ATP + H2O + 4 H(+)(in) = ADP + phosphate + 5 H(+)(out)
Not found in this genome: AtpE (COG0636), AtpI (COG3312), AtpZ (COG5336), AtpR (COG5757)
